Organism: Bizionia saleffrena. Proteins placed by automatic annotation (unreviewed entries).

Sub-pathway: L-tryptophan from chorismate
Step 2 of 5: anthranilate phosphoribosyltransferase (EC 2.4.2.18). Genes: trpD (ES676_07140, A0A8H2LDC9)
  N-(5-phospho-beta-D-ribosyl)anthranilate + diphosphate = 5-phospho-alpha-D-ribose 1-diphosphate + anthranilate [RHEA:11768]
Step 3 of 5: phosphoribosylanthranilate isomerase (EC 5.3.1.24). Genes: trpF (ES676_07130, A0A8H2LF82)
  N-(5-phospho-beta-D-ribosyl)anthranilate = 1-(2-carboxyphenylamino)-1-deoxy-D-ribulose 5-phosphate [RHEA:21540]
Step 4 of 5: indole-3-glycerol-phosphate synthase (EC 4.1.1.48). Genes: trpC (ES676_07135, A0A8H2LF23)
  1-(2-carboxyphenylamino)-1-deoxy-D-ribulose 5-phosphate + H(+) = (1S,2R)-1-C-(indol-3-yl)glycerol 3-phosphate + CO2 + H2O [RHEA:23476]
Step 5 of 5: tryptophan synthase (EC 4.2.1.20). Genes: trpB (ES676_07125, A0A8H2LH19), trpA (ES676_07120, A0A8H2LMD2)
  (1S,2R)-1-C-(indol-3-yl)glycerol 3-phosphate + L-serine = D-glyceraldehyde 3-phosphate + L-tryptophan + H2O [RHEA:10532]

Pathway: L-tryptophan biosynthesis (amino-acid biosynthesis) in Bizionia saleffrena.
